# Folate biosynthesis - Aeromonas encheleia
KEGG pathway ael00790
Organism: Aeromonas encheleia (Prokaryotes > Bacteria > other Gammaproteobacteria > Aeromonas)
Projected from a reference pathway through KEGG orthologs, so not all of it need apply to this organism.
Class: Metabolism > Metabolism of cofactors and vitamins

## Tetrahydrofolate biosynthesis, GTP => THF (module M00126, complete in this genome)
Step 1: GTP => Formamidopyrimidine nucleoside triphosphate. GTP + H2O <=> Formamidopyrimidine nucleoside triphosphate (R00428, EC 3.5.4.16). Catalysed by GTP cyclohydrolase IA: folE (NCTC12917_01461).
Step 2: Formamidopyrimidine nucleoside triphosphate => 2,5-Diaminopyrimidine nucleoside triphosphate. Formamidopyrimidine nucleoside triphosphate + H2O <=> 2,5-Diaminopyrimidine nucleoside triphosphate + Formate (R05046, EC 3.5.4.16). Catalysed by GTP cyclohydrolase IA: folE.
Step 3: 2,5-Diaminopyrimidine nucleoside triphosphate <=> 2,5-Diamino-6-(5'-triphosphoryl-3',4'-trihydroxy-2'-oxopentyl)-amino-4-oxopyrimidine (R05048, EC 3.5.4.16). Catalysed by GTP cyclohydrolase IA: folE.
Step 4: 2,5-Diamino-6-(5'-triphosphoryl-3',4'-trihydroxy-2'-oxopentyl)-amino-4-oxopyrimidine => 7,8-Dihydroneopterin 3'-triphosphate. 7,8-Dihydroneopterin 3'-triphosphate + H2O <=> 2,5-Diamino-6-(5'-triphosphoryl-3',4'-trihydroxy-2'-oxopentyl)-amino-4-oxopyrimidine (R04639, EC 3.5.4.16). Catalysed by GTP cyclohydrolase IA: folE.
Step 5: 7,8-Dihydroneopterin 3'-triphosphate => Dihydroneopterin phosphate. 7,8-Dihydroneopterin 3'-triphosphate + H2O <=> Dihydroneopterin phosphate + Diphosphate (R04638, EC 3.6.1.67). Catalysed by dihydroneopterin triphosphate diphosphatase: NCTC12917_02312.
Step 6: Dihydroneopterin phosphate => 7,8-Dihydroneopterin. Reaction R04621. No gene is listed for this step.
- Alternative to steps 5-6: 7,8-Dihydroneopterin 3'-triphosphate => 7,8-Dihydroneopterin. 7,8-Dihydroneopterin 3'-triphosphate + 3 H2O <=> 7,8-Dihydroneopterin + 3 Orthophosphate (R04620, EC 3.1.3.1). Catalysed by alkaline phosphatase: phoA (NCTC12917_02725), phoA2 (NCTC12917_02726).
Step 7: 7,8-Dihydroneopterin => 6-(Hydroxymethyl)-7,8-dihydropterin. 7,8-Dihydroneopterin <=> Glycolaldehyde + 6-(Hydroxymethyl)-7,8-dihydropterin (R03504, EC 4.1.2.25). Catalysed by 7,8-dihydroneopterin aldolase/epimerase/oxygenase: folB (NCTC12917_03747).
Step 8: 6-(Hydroxymethyl)-7,8-dihydropterin => 6-Hydroxymethyl-7,8-dihydropterin diphosphate. ATP + 6-(Hydroxymethyl)-7,8-dihydropterin <=> AMP + 6-Hydroxymethyl-7,8-dihydropterin diphosphate (R03503, EC 2.7.6.3). Catalysed by 2-amino-4-hydroxy-6-hydroxymethyldihydropteridine diphosphokinase: folK_1 (NCTC12917_00212), folK_2 (NCTC12917_03510), folK-2 (NCTC12917_03748).
Step 9: From the product of step 7: 6-(Hydroxymethyl)-7,8-dihydropterin => Dihydropteroate. 6-(Hydroxymethyl)-7,8-dihydropterin + 4-Aminobenzoate <=> Dihydropteroate + H2O (R03066, EC 2.5.1.15). Catalysed by dihydropteroate synthase: folP (NCTC12917_01021).
Step 10: From the product of step 8: 6-Hydroxymethyl-7,8-dihydropterin diphosphate => Dihydropteroate. 6-Hydroxymethyl-7,8-dihydropterin diphosphate + 4-Aminobenzoate <=> Diphosphate + Dihydropteroate (R03067, EC 2.5.1.15). Catalysed by dihydropteroate synthase: folP.
Step 11: Dihydropteroate => Dihydrofolate. ATP + Dihydropteroate + L-Glutamate <=> ADP + Orthophosphate + Dihydrofolate (R02237, EC 6.3.2.12, 6.3.2.17). Catalysed by dihydrofolate synthase / folylpolyglutamate synthase: folC (NCTC12917_02507).
Step 12: Dihydrofolate <=> Tetrahydrofolate. Tetrahydrofolate + NAD+ <=> Dihydrofolate + NADH + H+ (R00936, EC 1.5.1.3). Catalysed by dihydrofolate reductase: folA (NCTC12917_00957); dihydromonapterin reductase / dihydrofolate reductase: folM (NCTC12917_00211). Alternatively: Tetrahydrofolate + NADP+ <=> Dihydrofolate + NADPH + H+ (R00939, EC 1.5.1.3). Catalysed by dihydrofolate reductase: folA; dihydromonapterin reductase / dihydrofolate reductase: folM.

## PreQ1 biosynthesis, GTP => 7-Aminomethyl-7-deazaguanine (module M00988, partly present)
Step 1: GTP => Formamidopyrimidine nucleoside triphosphate. Reaction R00428 (folE), as in step 1 of module M00126.
Step 2: Formamidopyrimidine nucleoside triphosphate => 2,5-Diaminopyrimidine nucleoside triphosphate. Reaction R05046 (folE), as in step 2 of module M00126.
Step 3: 2,5-Diaminopyrimidine nucleoside triphosphate => 2,5-Diamino-6-(5'-triphosphoryl-3',4'-trihydroxy-2'-oxopentyl)-amino-4-oxopyrimidine. Reaction R05048 (folE), as in step 3 of module M00126.
Step 4: 2,5-Diamino-6-(5'-triphosphoryl-3',4'-trihydroxy-2'-oxopentyl)-amino-4-oxopyrimidine => 7,8-Dihydroneopterin 3'-triphosphate. Reaction R04639 (folE), as in step 4 of module M00126.
Step 5: 7,8-Dihydroneopterin 3'-triphosphate => 6-Carboxy-5,6,7,8-tetrahydropterin. Reaction R09959. No gene is listed for this step.
Step 6: 6-Carboxy-5,6,7,8-tetrahydropterin => 7-Carboxy-7-carbaguanine. 6-Carboxy-5,6,7,8-tetrahydropterin <=> 7-Carboxy-7-carbaguanine + Ammonia (R10002, EC 4.3.99.3). Catalysed by 7-carboxy-7-deazaguanine synthase: queE (NCTC12917_02342).
Step 7: 7-Carboxy-7-carbaguanine => 7-Cyano-7-carbaguanine. 2 ATP + Ammonia + 7-Carboxy-7-carbaguanine <=> 2 AMP + 2 Diphosphate + 7-Cyano-7-carbaguanine (R09978, EC 6.3.4.20). Catalysed by 7-cyano-7-deazaguanine synthase: exsB_1 (NCTC12917_02343).
Step 8: 7-Cyano-7-carbaguanine => 7-Aminomethyl-7-carbaguanine. 7-Aminomethyl-7-carbaguanine + 2 NADP+ <=> 7-Cyano-7-carbaguanine + 2 NADPH + 2 H+ (R07605, EC 1.7.1.13). Catalysed by 7-cyano-7-deazaguanine reductase: queF (NCTC12917_03231).

## Further reactions
- GTP => 2,5-Diamino-6-(5-phospho-D-ribosylamino)pyrimidin-4(3H)-one. GTP + 4 H2O <=> Formate + 2,5-Diamino-6-(5-phospho-D-ribosylamino)pyrimidin-4(3H)-one + 2 Orthophosphate (R00425, EC 3.5.4.25). Catalysed by GTP cyclohydrolase II: ribA (NCTC12917_02352); 3,4-dihydroxy 2-butanone 4-phosphate synthase / GTP cyclohydrolase II: ribBA (NCTC12917_01002).
- (8S)-3',8-Cyclo-7,8-dihydroguanosine 5'-triphosphate => Precursor Z. (8S)-3',8-Cyclo-7,8-dihydroguanosine 5'-triphosphate + H2O <=> Precursor Z + Diphosphate (R11372, EC 4.6.1.17). Catalysed by cyclic pyranopterin monophosphate synthase: moaC (NCTC12917_01450).
- 7,8-Dihydroneopterin => 7,8-Dihydroxanthopterin. 7,8-Dihydroneopterin + Oxygen <=> 7,8-Dihydroxanthopterin + Formate + Glycolaldehyde (R11037, EC 1.13.11.81). Catalysed by 7,8-dihydroneopterin aldolase/epimerase/oxygenase: folB.
- 7,8-Dihydroneopterin <=> 7,8-Dihydromonapterin (R11073, EC 5.1.99.8). Catalysed by 7,8-dihydroneopterin aldolase/epimerase/oxygenase: folB.
- 7,8-Dihydromonapterin => 5,6,7,8-Tetrahydromonapterin. 5,6,7,8-Tetrahydromonapterin + NADP+ <=> 7,8-Dihydromonapterin + NADPH + H+ (R11019, EC 1.5.1.50). Catalysed by dihydromonapterin reductase / dihydrofolate reductase: folM.
- 4-(beta-D-Ribofuranosyl)aniline 5'-phosphate + 6-Hydroxymethyl-7,8-dihydropterin diphosphate => N-[(7,8-Dihydropterin-6-yl)methyl]-4-(beta-D-ribofuranosyl)aniline 5'-phosphate. 6-Hydroxymethyl-7,8-dihydropterin diphosphate + 4-(beta-D-Ribofuranosyl)aniline 5'-phosphate <=> N-[(7,8-Dihydropterin-6-yl)methyl]-4-(beta-D-ribofuranosyl)aniline 5'-phosphate + Diphosphate (R10339, EC 2.5.1.105). Catalysed by 7,8-dihydropterin-6-yl-methyl-4-(beta-D-ribofuranosyl)aminobenzene 5'-phosphate synthase: NCTC12917_00205.
- Dihydrofolate <=> Folate. Dihydrofolate + NAD+ <=> Folate + NADH + H+ (R02235, EC 1.5.1.3). Catalysed by dihydrofolate reductase: folA.
- Folate => Tetrahydrofolate. Tetrahydrofolate + 2 NAD+ <=> Folate + 2 NADH + 2 H+ (R00937, EC 1.5.1.3). Catalysed by dihydrofolate reductase: folA.
- Tetrahydrofolate <=> THF-L-glutamate. ATP + Tetrahydrofolate + L-Glutamate <=> ADP + Orthophosphate + THF-L-glutamate (R00942, EC 6.3.2.17). Catalysed by dihydrofolate synthase / folylpolyglutamate synthase: folC.
- Folate => Tetrahydrofolate. Tetrahydrofolate + 2 NADP+ <=> Folate + 2 NADPH + 2 H+ (R00940, EC 1.5.1.3). Catalysed by dihydrofolate reductase: folA.
- Dihydrofolate <=> Folate. Dihydrofolate + NADP+ <=> Folate + NADPH + H+ (R02236, EC 1.5.1.3). Catalysed by dihydrofolate reductase: folA.
- Tetrahydrobiopterin => 4a-Hydroxytetrahydrobiopterin. L-Phenylalanine + Tetrahydrobiopterin + Oxygen <=> L-Tyrosine + 4a-Hydroxytetrahydrobiopterin (R07211, EC 1.14.16.1). Catalysed by phenylalanine-4-hydroxylase: phhA (NCTC12917_01865).
- 4a-Hydroxytetrahydrobiopterin => Dihydrobiopterin. 4a-Hydroxytetrahydrobiopterin <=> Dihydrobiopterin + H2O (R04734, EC 4.2.1.96). Catalysed by 4a-hydroxytetrahydrobiopterin dehydratase: phhB (NCTC12917_01866).
- 7,8-Dihydrobiopterin => Tetrahydrobiopterin. Tetrahydrobiopterin + NADP+ <=> 7,8-Dihydrobiopterin + NADPH + H+ (R11765, EC 1.5.1.3). Catalysed by dihydrofolate reductase: folA.
- Chorismate => 4-Amino-4-deoxychorismate. Chorismate + L-Glutamine <=> 4-Amino-4-deoxychorismate + L-Glutamate (R01716, EC 2.6.1.85). Catalysed by para-aminobenzoate synthetase component II: trpG (NCTC12917_01138); para-aminobenzoate synthetase component I: pabB (NCTC12917_02282).
- 4-Amino-4-deoxychorismate => 4-Aminobenzoate. 4-Amino-4-deoxychorismate <=> 4-Aminobenzoate + Pyruvate (R05553, EC 4.1.3.38). Catalysed by 4-amino-4-deoxychorismate lyase: pabC (NCTC12917_02109).
- THF-polyglutamate <=> THF-polyglutamate. ATP + THF-polyglutamate(n) + L-Glutamate <=> ADP + Orthophosphate + THF-polyglutamate(n+1) (R04241, EC 6.3.2.17). Catalysed by dihydrofolate synthase / folylpolyglutamate synthase: folC.

## Compounds on the reference map, across all species
GTP; Tetrahydrofolate; 5-Phospho-alpha-D-ribose 1-diphosphate; 4-Hydroxybenzoate; Chorismate; Glycolaldehyde; Dihydrobiopterin; Tetrahydrobiopterin; Dihydrofolate; Folate; 4-Aminobenzoate; Sepiapterin; Dihydropteroate; 5,6,7,8-Tetrahydromethanopterin; 6-(Hydroxymethyl)-7,8-dihydropterin; 2,5-Diamino-6-(5-phospho-D-ribosylamino)pyrimidin-4(3H)-one; Pyrimidodiazepine; 7,8-Dihydrobiopterin; THF-polyglutamate; 6-Pyruvoyltetrahydropterin; 6-Lactoyl-5,6,7,8-tetrahydropterin; 6-Hydroxymethyl-7,8-dihydropterin diphosphate; 7,8-Dihydroneopterin; 7,8-Dihydroneopterin 3'-triphosphate; Formamidopyrimidine nucleoside triphosphate; 2,5-Diaminopyrimidine nucleoside triphosphate; Molybdopterin; Dihydroneopterin phosphate; Neopterin; 7,8-Dihydromethanopterin; 2,5-Diamino-6-(5'-triphosphoryl-3',4'-trihydroxy-2'-oxopentyl)-amino-4-oxopyrimidine; Biopterin; THF-L-glutamate; 4-Amino-4-deoxychorismate; 4a-Hydroxytetrahydrobiopterin; 7-Cyano-7-carbaguanine; 7-Aminomethyl-7-carbaguanine; Molybdoenzyme molybdenum cofactor; Precursor Z; Tetrahydrosarcinapterin; Adenylated molybdopterin; Guanylyl molybdenum cofactor; 6-Carboxy-5,6,7,8-tetrahydropterin; 7-Carboxy-7-carbaguanine; L-threo-Tetrahydrobiopterin; 4-(beta-D-Ribofuranosyl)aniline 5'-phosphate; N-[(7,8-Dihydropterin-6-yl)methyl]-4-(beta-D-ribofuranosyl)aniline 5'-phosphate; 7,8-Dihydroneopterin 2'-phosphate; 7,8-Dihydroneopterin 2',3'-cyclic phosphate; 5,6,7,8-Tetrahydromonapterin; 7,8-Dihydromonapterin; 7,8-Dihydroxanthopterin; 7,8-Dihydromonapterin 3'-triphosphate; 4-(beta-D-Ribofuranosyl)phenol 5'-phosphate; (8S)-3',8-Cyclo-7,8-dihydroguanosine 5'-triphosphate; Cytidylyl molybdenum cofactor; Thio-molybdenum cofactor; 6-(1'-Hydroxy-2'-oxopropyl)-tetrahydropterin

## Modules complete in this genome
- Tetrahydrofolate biosynthesis, GTP => THF (M00126)

## Related pathways
- Purine metabolism; Benzoate degradation; Phenylalanine, tyrosine and tryptophan biosynthesis; One carbon pool by folate; Methane metabolism
